adenosine ribonucleotides de novo biosynthesis in Candidatus Gallimonas intestinavium
Subsystem of SRR22360817_bin.21 (ParkinsonLab/Chicken_microbiome), a genome-scale metabolic model of Candidatus Gallimonas intestinavium. It holds 3 reactions and 2 genes.

1. IMP:L-aspartate ligase (GDP-forming) (rxn00838_c0), EC 6.3.4.4
   L-Aspartate + GTP + IMP -> 2 H+ + Phosphate + GDP + Adenylosuccinate  (cytosol)
   Genes: k141_35438_8150_9409

2. N6-(1,2-dicarboxyethyl)AMP AMP-lyase (fumarate-forming) (rxn00800_c0), EC 4.3.2.2
   Adenylosuccinate <-> AMP + Fumarate  (cytosol)
   Genes: k141_113348_4031_2637

3. 1-(5'-Phosphoribosyl)-5-amino-4-(N-succinocarboxamide)-imidazole AMP-lyase (rxn03136_c0), EC 4.3.2.2
   SAICAR <-> H+ + Fumarate + AICAR  (cytosol)
   Genes: k141_113348_4031_2637

Genes: k141_113348_4031_2637, k141_35438_8150_9409